(S)-allantoin degradation in Marinobacter vinifirmus

Class: Nitrogen metabolism. Proteins placed by automatic annotation (unreviewed entries).

Sub-pathway: (S)-ureidoglycolate from allantoate (aminidohydrolase route)
Step 1 of 1: allantoicase (EC 3.5.3.4). Genes: alc (B9Q17_03950, A0A7Z1DWG9)
  allantoate + H2O = (S)-ureidoglycolate + urea [RHEA:11016]
